Hydrogen sulfide biosynthesis in Micromonospora acroterricola

Class: Sulfur metabolism. Proteins placed by automatic annotation (unreviewed entries).

Sub-pathway: sulfite from sulfate
Step 1 of 3: sulfate adenylyltransferase (EC 2.7.7.4). Genes: cysN (DKT68_02320, A0A317DDC3)
  sulfate + ATP + H(+) = adenosine 5'-phosphosulfate + diphosphate [RHEA:18133]
